Fatty acid biosynthesis - Ipomoea triloba (trilobed morning glory)
KEGG pathway itr00061
Organism: Ipomoea triloba (trilobed morning glory) (Eukaryotes > Plants > Eudicots > Morning-glory family)
Projected from a reference pathway through KEGG orthologs, so not all of it need apply to this organism.
Class: Metabolism > Lipid metabolism

Fatty acid biosynthesis, elongation (module M00083, complete in this genome):
Step 1: Acetyl-[acyl-carrier protein] + Malonyl-[acyl-carrier protein] => Acetoacetyl-[acp]. Acetyl-[acyl-carrier protein] + Malonyl-[acyl-carrier protein] <=> Acetoacetyl-[acp] + CO2 + Acyl-carrier protein (R04355, EC 2.3.1.179). Catalysed by 3-oxoacyl-[acyl-carrier-protein] synthase II: 116032806, 116032868, 116007361, 116022770, 115995644, 116024855, 115997338, 115999805, 116000088, 116028523.
Step 2: Acetoacetyl-[acp] <=> (3R)-3-Hydroxybutanoyl-[acyl-carrier protein]. (3R)-3-Hydroxybutanoyl-[acyl-carrier protein] + NADP+ <=> Acetoacetyl-[acp] + NADPH + H+ (R04533, EC 1.1.1.100). Catalysed by 3-oxoacyl-[acyl-carrier protein] reductase: 116032828, 116011767, 116028298, 116028774.
Step 3: (3R)-3-Hydroxybutanoyl-[acyl-carrier protein] <=> But-2-enoyl-[acyl-carrier protein]. (3R)-3-Hydroxybutanoyl-[acyl-carrier protein] <=> But-2-enoyl-[acyl-carrier protein] + H2O (R04428, EC 4.2.1.59). Catalysed by 3-hydroxyacyl-[acyl-carrier-protein] dehydratase: 116028634.
Step 4: But-2-enoyl-[acyl-carrier protein] <=> Butyryl-[acp]. Butyryl-[acp] + NAD+ <=> But-2-enoyl-[acyl-carrier protein] + NADH + H+ (R04429, EC 1.3.1.9). Catalysed by enoyl-[acyl-carrier protein] reductase I: 116004396, 116006824. Alternatively: Butyryl-[acp] + NADP+ <=> But-2-enoyl-[acyl-carrier protein] + NADPH + H+ (R04430, EC 1.3.1.10, 1.3.1.-). Catalysed by enoyl-[acyl-carrier protein] reductase I: 116004396, 116006824; mitochondrial enoyl-[acyl-carrier protein] reductase / trans-2-enoyl-CoA reductase: 116015431.
Step 5: Butyryl-[acp] + Malonyl-[acyl-carrier protein] => 3-Oxohexanoyl-[acp]. Butyryl-[acp] + Malonyl-[acyl-carrier protein] <=> 3-Oxohexanoyl-[acp] + CO2 + Acyl-carrier protein (R04952, EC 2.3.1.179). Catalysed by 3-oxoacyl-[acyl-carrier-protein] synthase II: 116032806, 116032868, 116007361, 116022770, 115995644, 116024855, 115997338, 115999805, 116000088, 116028523.
Step 6: 3-Oxohexanoyl-[acp] <=> (3R)-3-Hydroxyhexanoyl-[acyl-carrier protein]. (3R)-3-Hydroxyhexanoyl-[acyl-carrier protein] + NADP+ <=> 3-Oxohexanoyl-[acp] + NADPH + H+ (R04953, EC 1.1.1.100). Catalysed by 3-oxoacyl-[acyl-carrier protein] reductase: 116032828, 116011767, 116028298, 116028774.
Step 7: (3R)-3-Hydroxyhexanoyl-[acyl-carrier protein] <=> trans-Hex-2-enoyl-[acp]. (3R)-3-Hydroxyhexanoyl-[acyl-carrier protein] <=> trans-Hex-2-enoyl-[acp] + H2O (R04954, EC 4.2.1.59). Catalysed by 3-hydroxyacyl-[acyl-carrier-protein] dehydratase: 116028634.
Step 8: trans-Hex-2-enoyl-[acp] <=> Hexanoyl-[acp]. Hexanoyl-[acp] + NAD+ <=> trans-Hex-2-enoyl-[acp] + NADH + H+ (R04955, EC 1.3.1.9). Catalysed by enoyl-[acyl-carrier protein] reductase I: 116004396, 116006824. Alternatively: Hexanoyl-[acp] + NADP+ <=> trans-Hex-2-enoyl-[acp] + NADPH + H+ (R04956, EC 1.3.1.10, 1.3.1.-). Catalysed by enoyl-[acyl-carrier protein] reductase I: 116004396, 116006824; mitochondrial enoyl-[acyl-carrier protein] reductase / trans-2-enoyl-CoA reductase: 116015431.
Step 9: Hexanoyl-[acp] + Malonyl-[acyl-carrier protein] => 3-Oxooctanoyl-[acp]. Hexanoyl-[acp] + Malonyl-[acyl-carrier protein] <=> 3-Oxooctanoyl-[acp] + CO2 + Acyl-carrier protein (R04957, EC 2.3.1.179). Catalysed by 3-oxoacyl-[acyl-carrier-protein] synthase II: 116032806, 116032868, 116007361, 116022770, 115995644, 116024855, 115997338, 115999805, 116000088, 116028523.
Step 10: 3-Oxooctanoyl-[acp] <=> (3R)-3-Hydroxyoctanoyl-[acyl-carrier protein]. (3R)-3-Hydroxyoctanoyl-[acyl-carrier protein] + NADP+ <=> 3-Oxooctanoyl-[acp] + NADPH + H+ (R04536, EC 1.1.1.100). Catalysed by 3-oxoacyl-[acyl-carrier protein] reductase: 116032828, 116011767, 116028298, 116028774.
Step 11: (3R)-3-Hydroxyoctanoyl-[acyl-carrier protein] <=> trans-Oct-2-enoyl-[acp]. (3R)-3-Hydroxyoctanoyl-[acyl-carrier protein] <=> trans-Oct-2-enoyl-[acp] + H2O (R04537, EC 4.2.1.59). Catalysed by 3-hydroxyacyl-[acyl-carrier-protein] dehydratase: 116028634.
Step 12: trans-Oct-2-enoyl-[acp] <=> Octanoyl-[acp]. Octanoyl-[acp] + NAD+ <=> trans-Oct-2-enoyl-[acp] + NADH + H+ (R04958, EC 1.3.1.9). Catalysed by enoyl-[acyl-carrier protein] reductase I: 116004396, 116006824. Alternatively: Octanoyl-[acp] + NADP+ <=> trans-Oct-2-enoyl-[acp] + NADPH + H+ (R04959, EC 1.3.1.10, 1.3.1.-). Catalysed by enoyl-[acyl-carrier protein] reductase I: 116004396, 116006824; mitochondrial enoyl-[acyl-carrier protein] reductase / trans-2-enoyl-CoA reductase: 116015431.
Step 13: Octanoyl-[acp] + Malonyl-[acyl-carrier protein] => 3-Oxodecanoyl-[acp]. Octanoyl-[acp] + Malonyl-[acyl-carrier protein] <=> 3-Oxodecanoyl-[acp] + CO2 + Acyl-carrier protein (R04960, EC 2.3.1.179). Catalysed by 3-oxoacyl-[acyl-carrier-protein] synthase II: 116032806, 116032868, 116007361, 116022770, 115995644, 116024855, 115997338, 115999805, 116000088, 116028523.
Step 14: 3-Oxodecanoyl-[acp] <=> (3R)-3-Hydroxydecanoyl-[acyl-carrier protein]. (3R)-3-Hydroxydecanoyl-[acyl-carrier protein] + NADP+ <=> 3-Oxodecanoyl-[acp] + NADPH (R04534, EC 1.1.1.100). Catalysed by 3-oxoacyl-[acyl-carrier protein] reductase: 116032828, 116011767, 116028298, 116028774.
Step 15: (3R)-3-Hydroxydecanoyl-[acyl-carrier protein] <=> trans-Dec-2-enoyl-[acp]. (3R)-3-Hydroxydecanoyl-[acyl-carrier protein] <=> trans-Dec-2-enoyl-[acp] + H2O (R04535, EC 4.2.1.59). Catalysed by 3-hydroxyacyl-[acyl-carrier-protein] dehydratase: 116028634.
Step 16: trans-Dec-2-enoyl-[acp] <=> Decanoyl-[acp]. Decanoyl-[acp] + NAD+ <=> trans-Dec-2-enoyl-[acp] + NADH + H+ (R04961, EC 1.3.1.9). Catalysed by enoyl-[acyl-carrier protein] reductase I: 116004396, 116006824. Alternatively: Decanoyl-[acp] + NADP+ <=> trans-Dec-2-enoyl-[acp] + NADPH + H+ (R04962, EC 1.3.1.10, 1.3.1.-). Catalysed by enoyl-[acyl-carrier protein] reductase I: 116004396, 116006824; mitochondrial enoyl-[acyl-carrier protein] reductase / trans-2-enoyl-CoA reductase: 116015431.
Step 17: Decanoyl-[acp] + Malonyl-[acyl-carrier protein] => 3-Oxododecanoyl-[acp]. Decanoyl-[acp] + Malonyl-[acyl-carrier protein] <=> 3-Oxododecanoyl-[acp] + CO2 + Acyl-carrier protein (R04963, EC 2.3.1.179). Catalysed by 3-oxoacyl-[acyl-carrier-protein] synthase II: 116032806, 116032868, 116007361, 116022770, 115995644, 116024855, 115997338, 115999805, 116000088, 116028523.
Step 18: 3-Oxododecanoyl-[acp] <=> (3R)-3-Hydroxydodecanoyl-[acyl-carrier protein]. (3R)-3-Hydroxydodecanoyl-[acyl-carrier protein] + NADP+ <=> 3-Oxododecanoyl-[acp] + NADPH + H+ (R04964, EC 1.1.1.100). Catalysed by 3-oxoacyl-[acyl-carrier protein] reductase: 116032828, 116011767, 116028298, 116028774.
Step 19: (3R)-3-Hydroxydodecanoyl-[acyl-carrier protein] <=> trans-Dodec-2-enoyl-[acp]. (3R)-3-Hydroxydodecanoyl-[acyl-carrier protein] <=> trans-Dodec-2-enoyl-[acp] + H2O (R04965, EC 4.2.1.59). Catalysed by 3-hydroxyacyl-[acyl-carrier-protein] dehydratase: 116028634.
Step 20: trans-Dodec-2-enoyl-[acp] <=> Dodecanoyl-[acyl-carrier protein]. Dodecanoyl-[acyl-carrier protein] + NAD+ <=> trans-Dodec-2-enoyl-[acp] + NADH + H+ (R04724, EC 1.3.1.9). Catalysed by enoyl-[acyl-carrier protein] reductase I: 116004396, 116006824. Alternatively: Dodecanoyl-[acyl-carrier protein] + NADP+ <=> trans-Dodec-2-enoyl-[acp] + NADPH + H+ (R04725, EC 1.3.1.10, 1.3.1.-). Catalysed by enoyl-[acyl-carrier protein] reductase I: 116004396, 116006824; mitochondrial enoyl-[acyl-carrier protein] reductase / trans-2-enoyl-CoA reductase: 116015431.
Step 21: Dodecanoyl-[acyl-carrier protein] + Malonyl-[acyl-carrier protein] => 3-Oxotetradecanoyl-[acp]. Dodecanoyl-[acyl-carrier protein] + Malonyl-[acyl-carrier protein] <=> 3-Oxotetradecanoyl-[acp] + CO2 + Acyl-carrier protein (R04726, EC 2.3.1.179). Catalysed by 3-oxoacyl-[acyl-carrier-protein] synthase II: 116032806, 116032868, 116007361, 116022770, 115995644, 116024855, 115997338, 115999805, 116000088, 116028523.
Step 22: 3-Oxotetradecanoyl-[acp] <=> (3R)-3-Hydroxytetradecanoyl-[acyl-carrier protein]. (3R)-3-Hydroxytetradecanoyl-[acyl-carrier protein] + NADP+ <=> 3-Oxotetradecanoyl-[acp] + NADPH + H+ (R04566, EC 1.1.1.100). Catalysed by 3-oxoacyl-[acyl-carrier protein] reductase: 116032828, 116011767, 116028298, 116028774.
Step 23: (3R)-3-Hydroxytetradecanoyl-[acyl-carrier protein] <=> trans-Tetradec-2-enoyl-[acp]. (3R)-3-Hydroxytetradecanoyl-[acyl-carrier protein] <=> trans-Tetradec-2-enoyl-[acp] + H2O (R04568, EC 4.2.1.59). Catalysed by 3-hydroxyacyl-[acyl-carrier-protein] dehydratase: 116028634.
Step 24: trans-Tetradec-2-enoyl-[acp] <=> Tetradecanoyl-[acp]. Tetradecanoyl-[acp] + NAD+ <=> trans-Tetradec-2-enoyl-[acp] + NADH + H+ (R04966, EC 1.3.1.9). Catalysed by enoyl-[acyl-carrier protein] reductase I: 116004396, 116006824. Alternatively: Tetradecanoyl-[acp] + NADP+ <=> trans-Tetradec-2-enoyl-[acp] + NADPH + H+ (R04967, EC 1.3.1.10, 1.3.1.-). Catalysed by enoyl-[acyl-carrier protein] reductase I: 116004396, 116006824; mitochondrial enoyl-[acyl-carrier protein] reductase / trans-2-enoyl-CoA reductase: 116015431.
Step 25: Tetradecanoyl-[acp] + Malonyl-[acyl-carrier protein] => 3-Oxohexadecanoyl-[acp]. Tetradecanoyl-[acp] + Malonyl-[acyl-carrier protein] <=> 3-Oxohexadecanoyl-[acp] + CO2 + Acyl-carrier protein (R04968, EC 2.3.1.179). Catalysed by 3-oxoacyl-[acyl-carrier-protein] synthase II: 116032806, 116032868, 116007361, 116022770, 115995644, 116024855, 115997338, 115999805, 116000088, 116028523.
Step 26: 3-Oxohexadecanoyl-[acp] <=> (3R)-3-Hydroxypalmitoyl-[acyl-carrier protein]. (3R)-3-Hydroxypalmitoyl-[acyl-carrier protein] + NADP+ <=> 3-Oxohexadecanoyl-[acp] + NADPH + H+ (R04543, EC 1.1.1.100). Catalysed by 3-oxoacyl-[acyl-carrier protein] reductase: 116032828, 116011767, 116028298, 116028774.
Step 27: (3R)-3-Hydroxypalmitoyl-[acyl-carrier protein] <=> trans-Hexadec-2-enoyl-[acp]. (3R)-3-Hydroxypalmitoyl-[acyl-carrier protein] <=> trans-Hexadec-2-enoyl-[acp] + H2O (R04544, EC 4.2.1.59). Catalysed by 3-hydroxyacyl-[acyl-carrier-protein] dehydratase: 116028634.
Step 28: trans-Hexadec-2-enoyl-[acp] <=> Hexadecanoyl-[acp]. Hexadecanoyl-[acp] + NAD+ <=> trans-Hexadec-2-enoyl-[acp] + NADH + H+ (R04969, EC 1.3.1.9). Catalysed by enoyl-[acyl-carrier protein] reductase I: 116004396, 116006824. Alternatively: Hexadecanoyl-[acp] + NADP+ <=> trans-Hexadec-2-enoyl-[acp] + NADPH + H+ (R04970, EC 1.3.1.10, 1.3.1.-). Catalysed by enoyl-[acyl-carrier protein] reductase I: 116004396, 116006824; mitochondrial enoyl-[acyl-carrier protein] reductase / trans-2-enoyl-CoA reductase: 116015431.

Fatty acid biosynthesis, initiation (module M00082, complete in this genome):
Step 1: Acetyl-CoA <=> Malonyl-CoA. ATP + Acetyl-CoA + HCO3- <=> ADP + Orthophosphate + Malonyl-CoA (R00742, EC 6.4.1.2). Catalysed by acetyl-CoA carboxylase, biotin carboxylase subunit: 115997120; acetyl-CoA carboxylase carboxyl transferase subunit alpha: 115998979, 115998980; acetyl-CoA carboxylase carboxyl transferase subunit beta: accD (36951162); acetyl-CoA carboxylase biotin carboxyl carrier protein: 116003813, 116022027, 116010695; acetyl-CoA carboxylase / biotin carboxylase 1: 116022366.
Step 2: Malonyl-CoA => Malonyl-[acyl-carrier protein]. Malonyl-CoA + Acyl-carrier protein <=> CoA + Malonyl-[acyl-carrier protein] (R01626, EC 2.3.1.39). Catalysed by [acyl-carrier-protein] S-malonyltransferase: 116016863.
Step 3: From the substrate of step 1: Acetyl-CoA => Acetyl-[acyl-carrier protein]. Reaction R01624. No gene is listed for this step.
Step 4: Acetyl-[acyl-carrier protein] + Malonyl-[acyl-carrier protein] => Acetoacetyl-[acp]. Reaction R04355 (116032806, 116032868, 116007361, 116022770, 115995644, 116024855, 115997338, 115999805, 116000088, 116028523), as in step 1 of module M00083.
- Alternative to steps 3-4: Acetyl-CoA + Malonyl-[acyl-carrier protein] => Acetoacetyl-[acp]. Acetyl-CoA + Malonyl-[acyl-carrier protein] <=> Acetoacetyl-[acp] + CoA + CO2 (R10707, EC 2.3.1.180). Catalysed by 3-oxoacyl-[acyl-carrier-protein] synthase III: 116012274, 116028317.

Further reactions:
- Hexadecanoic acid => Palmitoyl-CoA. ATP + Hexadecanoic acid + CoA <=> AMP + Palmitoyl-CoA + Diphosphate (R01280, EC 6.2.1.3). Catalysed by long-chain-fatty-acid---CoA ligase: 116001933, 116016870, 116017452, 116017461, 116017803, 116032437, 116019802, 116032840, 116007172, 116011167, 116025648, 116027449, 116029347.
- Acyl-[acyl-carrier protein] + Malonyl-[acyl-carrier protein] => 3-Oxoacyl-[acyl-carrier protein]. Acyl-[acyl-carrier protein] + Malonyl-[acyl-carrier protein] <=> 3-Oxoacyl-[acyl-carrier protein] + CO2 + Acyl-carrier protein (R02768, EC 2.3.1.179). Catalysed by 3-oxoacyl-[acyl-carrier-protein] synthase II: 116032806, 116032868, 116007361, 116022770, 115995644, 116024855, 115997338, 115999805, 116000088, 116028523.
- 3-Oxoacyl-[acyl-carrier protein] <=> (3R)-3-Hydroxyacyl-[acyl-carrier protein]. (3R)-3-Hydroxyacyl-[acyl-carrier protein] + NADP+ <=> 3-Oxoacyl-[acyl-carrier protein] + NADPH + H+ (R02767, EC 1.1.1.100). Catalysed by 3-oxoacyl-[acyl-carrier protein] reductase: 116032828, 116011767, 116028298, 116028774.
- (3R)-3-Hydroxyacyl-[acyl-carrier protein] <=> trans-2,3-Dehydroacyl-[acyl-carrier protein]. (3R)-3-Hydroxyacyl-[acyl-carrier protein] <=> trans-2,3-Dehydroacyl-[acyl-carrier protein] + H2O (R10208, EC 4.2.1.59). Catalysed by 3-hydroxyacyl-[acyl-carrier-protein] dehydratase: 116028634.
- trans-2,3-Dehydroacyl-[acyl-carrier protein] <=> Acyl-[acyl-carrier protein]. Acyl-[acyl-carrier protein] + NAD+ <=> trans-2,3-Dehydroacyl-[acyl-carrier protein] + NADH + H+ (R01403, EC 1.3.1.9). Catalysed by enoyl-[acyl-carrier protein] reductase I: 116004396, 116006824.
- trans-2,3-Dehydroacyl-[acyl-carrier protein] <=> Acyl-[acyl-carrier protein]. Acyl-[acyl-carrier protein] + NADP+ <=> trans-2,3-Dehydroacyl-[acyl-carrier protein] + NADPH + H+ (R01404, EC 1.3.1.10, 1.3.1.-). Catalysed by enoyl-[acyl-carrier protein] reductase I: 116004396, 116006824; mitochondrial enoyl-[acyl-carrier protein] reductase / trans-2-enoyl-CoA reductase: 116015431.
- Hexadecanoyl-[acp] + Malonyl-[acyl-carrier protein] => 3-Oxostearoyl-[acp]. Hexadecanoyl-[acp] + Malonyl-[acyl-carrier protein] <=> 3-Oxostearoyl-[acp] + Acyl-carrier protein + CO2 (R07762, EC 2.3.1.179). Catalysed by 3-oxoacyl-[acyl-carrier-protein] synthase II: 116032806, 116032868, 116007361, 116022770, 115995644, 116024855, 115997338, 115999805, 116000088, 116028523.
- 3-Oxostearoyl-[acp] <=> (3R)-3-Hydroxyoctadecanoyl-[acyl-carrier protein]. 3-Oxostearoyl-[acp] + NADPH + H+ <=> (3R)-3-Hydroxyoctadecanoyl-[acyl-carrier protein] + NADP+ (R07763, EC 1.1.1.100). Catalysed by 3-oxoacyl-[acyl-carrier protein] reductase: 116032828, 116011767, 116028298, 116028774.
- (3R)-3-Hydroxyoctadecanoyl-[acyl-carrier protein] <=> (2E)-Octadecenoyl-[acp]. (3R)-3-Hydroxyoctadecanoyl-[acyl-carrier protein] <=> (2E)-Octadecenoyl-[acp] + H2O (R07764, EC 2.3.1.-, 4.2.1.-). Catalysed by 3-hydroxyacyl-[acyl-carrier-protein] dehydratase: 116028634.
- (2E)-Octadecenoyl-[acp] <=> Octadecanoyl-[acyl-carrier protein]. (2E)-Octadecenoyl-[acp] + NADH + H+ <=> Octadecanoyl-[acyl-carrier protein] + NAD+ (R07765, EC 1.3.1.9). Catalysed by enoyl-[acyl-carrier protein] reductase I: 116004396, 116006824.
- Octadecanoyl-[acyl-carrier protein] => Oleoyl-[acyl-carrier protein]. Octadecanoyl-[acyl-carrier protein] + 2 Reduced ferredoxin + Oxygen + 2 H+ <=> Oleoyl-[acyl-carrier protein] + 2 Oxidized ferredoxin + 2 H2O (R03370, EC 1.14.19.2). Catalysed by acyl-[acyl-carrier protein] desaturase: 116024162, 115996499, 116024904, 116025215, 116027672, 116027803.
- Oleoyl-[acyl-carrier protein] => (9Z)-Octadecenoic acid. Oleoyl-[acyl-carrier protein] + H2O <=> Acyl-carrier protein + (9Z)-Octadecenoic acid (R02814, EC 3.1.2.14). Catalysed by fatty acyl-ACP thioesterase A: 116003700, 116024581, 116014981.
- Octadecanoyl-[acyl-carrier protein] => Octadecanoic acid. Octadecanoyl-[acyl-carrier protein] + H2O <=> Acyl-carrier protein + Octadecanoic acid (R08163, EC 3.1.2.14). Catalysed by fatty acyl-ACP thioesterase A: 116003700, 116024581, 116014981.
- Octanoyl-[acp] => Octanoic acid. Octanoyl-[acp] + H2O <=> Acyl-carrier protein + Octanoic acid (R08157, EC 3.1.2.21). Catalysed by fatty acyl-ACP thioesterase B: 116030155, 116012017, 115999631.
- Decanoyl-[acp] => Decanoic acid. Decanoyl-[acp] + H2O <=> Acyl-carrier protein + Decanoic acid (R08158, EC 3.1.2.21). Catalysed by fatty acyl-ACP thioesterase B: 116030155, 116012017, 115999631.
- Dodecanoyl-[acyl-carrier protein] => Dodecanoic acid. Dodecanoyl-[acyl-carrier protein] + H2O <=> Acyl-carrier protein + Dodecanoic acid (R04014, EC 3.1.2.14, 3.1.2.21). Catalysed by fatty acyl-ACP thioesterase B: 116030155, 116012017, 115999631.
- Tetradecanoyl-[acp] => Tetradecanoic acid. Tetradecanoyl-[acp] + H2O <=> Acyl-carrier protein + Tetradecanoic acid (R08159, EC 3.1.2.14). Catalysed by fatty acyl-ACP thioesterase B: 116030155, 116012017, 115999631.
- Hexadecanoyl-[acp] => Hexadecanoic acid. Hexadecanoyl-[acp] + H2O <=> Acyl-carrier protein + Hexadecanoic acid (R01706, EC 3.1.2.14). Catalysed by fatty acyl-ACP thioesterase B: 116030155, 116012017, 115999631.
- Hexadecanoyl-[acp] => Hexadecenoyl-[acyl-carrier protein]. Hexadecanoyl-[acp] + 2 Reduced ferredoxin + Oxygen + 2 H+ <=> Hexadecenoyl-[acyl-carrier protein] + 2 Oxidized ferredoxin + 2 H2O (R08161, EC 1.14.19.2). Catalysed by acyl-[acyl-carrier protein] desaturase: 116024162, 115996499, 116024904, 116025215, 116027672, 116027803.
- Hexadecenoyl-[acyl-carrier protein] => (9Z)-Hexadecenoic acid. Hexadecenoyl-[acyl-carrier protein] + H2O <=> Acyl-carrier protein + (9Z)-Hexadecenoic acid (R08162, EC 3.1.2.14). Catalysed by fatty acyl-ACP thioesterase A: 116003700, 116024581, 116014981.
- Long-chain fatty acid => Long-chain acyl-CoA. ATP + Long-chain fatty acid + CoA <=> AMP + Diphosphate + Long-chain acyl-CoA (R00390, EC 6.2.1.3). Catalysed by long-chain-fatty-acid---CoA ligase: 116001933, 116016870, 116017452, 116017461, 116017803, 116032437, 116019802, 116032840, 116007172, 116011167, 116025648, 116027449, 116029347.
- Malonate => Malonyl-CoA. ATP + Malonate + CoA <=> AMP + Diphosphate + Malonyl-CoA (R12300, EC 6.2.1.76, 6.2.1.-). Catalysed by malonyl-CoA/methylmalonyl-CoA synthetase: 116010460, 115997392.
- Long-chain acyl-[acyl-carrier protein] => Long-chain fatty acid. Long-chain acyl-[acyl-carrier protein] + H2O <=> Acyl-carrier protein + Long-chain fatty acid (R12329, EC 3.1.2.14, 3.1.2.21). Catalysed by fatty acyl-ACP thioesterase B: 116030155, 116012017, 115999631; fatty acyl-ACP thioesterase A: 116003700, 116024581, 116014981.

Other genes on the map:
- 116020393: uncharacterized protein LOC116020393 [K03955]
- 116022230: acyl carrier protein 3, mitochondrial isoform X1 [K03955]
- 116007559: acyl carrier protein 2, mitochondrial-like [K03955]
- 115996509: acyl carrier protein 2, mitochondrial-like [K03955]
- 116015519: acyl carrier protein 1, mitochondrial-like [K03955]
- 116028854: acyl carrier protein 1, mitochondrial-like [K03955]

Modules complete in this genome:
- beta-Oxidation, acyl-CoA synthesis (M00086)
- Fatty acid biosynthesis, initiation (M00082)
- Fatty acid biosynthesis, elongation (M00083)
